# Lipoic acid metabolism - Pseudomonas atacamensis
KEGG pathway pata00785
Organism: Pseudomonas atacamensis (Prokaryotes > Bacteria > other Gammaproteobacteria > Pseudomonas)
The steps and any description are KEGG's general ones. This genome's genes are matched to them by orthology.
Only part of this genome's gene assignments is listed here.
Class: Metabolism > Metabolism of cofactors and vitamins

## Pyruvate oxidation, pyruvate => acetyl-CoA (module M00307, complete in this genome)
(1) Pyruvate + Thiamin diphosphate => 2-(alpha-Hydroxyethyl)thiamine diphosphate. Pyruvate + Thiamin diphosphate <=> 2-(alpha-Hydroxyethyl)thiamine diphosphate + CO2 (R00014, EC 1.2.4.1). Catalysed by pyruvate dehydrogenase E1 component: aceE (JWU58_25090).
(2) 2-(alpha-Hydroxyethyl)thiamine diphosphate + Enzyme N6-(lipoyl)lysine <=> [Dihydrolipoyllysine-residue acetyltransferase] S-acetyldihydrolipoyllysine + Thiamin diphosphate (R03270, EC 1.2.4.1). Catalysed by pyruvate dehydrogenase E1 component: aceE.
(3) [Dihydrolipoyllysine-residue acetyltransferase] S-acetyldihydrolipoyllysine => Acetyl-CoA + Enzyme N6-(dihydrolipoyl)lysine. Acetyl-CoA + Enzyme N6-(dihydrolipoyl)lysine <=> CoA + [Dihydrolipoyllysine-residue acetyltransferase] S-acetyldihydrolipoyllysine (R02569, EC 2.3.1.12). Catalysed by pyruvate dehydrogenase E2 component (dihydrolipoyllysine-residue acetyltransferase): aceF (JWU58_25095).
- Alternative to steps 1-3: Pyruvate => Acetyl-CoA. Pyruvate + CoA + NAD+ <=> Acetyl-CoA + CO2 + NADH + H+ (R00209, EC 1.2.1.104). Catalysed by pyruvate dehydrogenase E1 component: aceE; dihydrolipoyl dehydrogenase: lpdA (JWU58_00785), lpdA (JWU58_11090), lpdA (JWU58_19590); pyruvate dehydrogenase E2 component (dihydrolipoyllysine-residue acetyltransferase): aceF.
(4) Enzyme N6-(dihydrolipoyl)lysine <=> Enzyme N6-(lipoyl)lysine. Enzyme N6-(dihydrolipoyl)lysine + NAD+ <=> Enzyme N6-(lipoyl)lysine + NADH + H+ (R07618, EC 1.8.1.4). Catalysed by dihydrolipoyl dehydrogenase: lpdA.

## Lipoic acid biosynthesis, plants and bacteria, octanoyl-ACP => dihydrolipoyl-E2/H (module M00881, complete in this genome)
(1) Octanoyl-[acp] => [Lipoyl-carrier protein E2]-N6-octanoyl-L-lysine. Octanoyl-[acp] + Lipoyl-carrier protein E2 <=> [Lipoyl-carrier protein E2]-N6-octanoyl-L-lysine + Acyl-carrier protein (R12427, EC 2.3.1.181). Catalysed by lipoyl(octanoyl) transferase: lipB (JWU58_04260).
(2) [Lipoyl-carrier protein E2]-N6-octanoyl-L-lysine => Enzyme N6-(dihydrolipoyl)lysine. [Lipoyl-carrier protein E2]-N6-octanoyl-L-lysine + [Fe-S] cluster scaffold protein carrying a [4Fe-4S]2+ cluster + 2 S-Adenosyl-L-methionine + 2 Reduced [2Fe-2S] ferredoxin + 8 H+ <=> Enzyme N6-(dihydrolipoyl)lysine + [Fe-S] cluster scaffold protein + 2 Hydrogen sulfide + 4 Fe2+ + 2 L-Methionine + 2 5'-Deoxyadenosine + 2 Oxidized [2Fe-2S] ferredoxin (R12423, EC 2.8.1.8). Catalysed by lipoyl synthase: lipA (JWU58_04265).
(3) From the substrate of step 1: Octanoyl-[acp] => [Glycine cleavage system H]-N6-octanoyl-L-lysine. Octanoyl-[acp] + Glycine cleavage system H <=> [Glycine cleavage system H]-N6-octanoyl-L-lysine + Acyl-carrier protein (R12428, EC 2.3.1.181). Catalysed by lipoyl(octanoyl) transferase: lipB.
(4) [Glycine cleavage system H]-N6-octanoyl-L-lysine => Dihydrolipoylprotein. [Glycine cleavage system H]-N6-octanoyl-L-lysine + [Fe-S] cluster scaffold protein carrying a [4Fe-4S]2+ cluster + 2 S-Adenosyl-L-methionine + 2 Reduced [2Fe-2S] ferredoxin + 8 H+ <=> Dihydrolipoylprotein + [Fe-S] cluster scaffold protein + 2 Hydrogen sulfide + 4 Fe2+ + 2 L-Methionine + 2 5'-Deoxyadenosine + 2 Oxidized [2Fe-2S] ferredoxin (R12424, EC 2.8.1.8). Catalysed by lipoyl synthase: lipA.

## Glycine cleavage system (module M00621, partly present)
(1) Glycine + Lipoylprotein => [Protein]-S8-aminomethyldihydrolipoyllysine + CO2. Reaction R03425.
(2) [Protein]-S8-aminomethyldihydrolipoyllysine + Tetrahydrofolate <=> Dihydrolipoylprotein + 5,10-Methylenetetrahydrofolate + Ammonia (R04125, EC 2.1.2.10). Catalysed by glycine cleavage system T protein (aminomethyltransferase): gcvT (JWU58_01965), gcvT (JWU58_07010).
(3) Dihydrolipoylprotein <=> Lipoylprotein. Dihydrolipoylprotein + NAD+ <=> Lipoylprotein + NADH + H+ (R03815, EC 1.8.1.4). Catalysed by dihydrolipoyl dehydrogenase: lpdA.
(4) From the substrate of step 2: Glycine + Tetrahydrofolate => Ammonia + 5,10-Methylenetetrahydrofolate. Glycine + Tetrahydrofolate + NAD+ <=> 5,10-Methylenetetrahydrofolate + Ammonia + CO2 + NADH + H+ (R01221, EC 1.4.1.27). Catalysed by dihydrolipoyl dehydrogenase: lpdA; glycine cleavage system T protein (aminomethyltransferase): gcvT; glycine cleavage system H protein: gcvH (JWU58_01970), gcvH (JWU58_07025).

## Further reactions
- Links Enzyme N6-(dihydrolipoyl)lysine + 2-Methylpropanoyl-CoA and [Dihydrolipoyllysine-residue (2-methylpropanoyl)transferase] S-(2-methylpropanoyl)dihydrolipoyllysine. 2-Methylpropanoyl-CoA + Enzyme N6-(dihydrolipoyl)lysine <=> CoA + [Dihydrolipoyllysine-residue (2-methylpropanoyl)transferase] S-(2-methylpropanoyl)dihydrolipoyllysine (R02662, EC 2.3.1.168). Catalysed by 2-oxoisovalerate dehydrogenase E2 component (dihydrolipoyl transacylase): JWU58_11095.
- Links Enzyme N6-(dihydrolipoyl)lysine + (S)-2-Methylbutanoyl-CoA and [Dihydrolipoyllysine-residue (2-methylpropanoyl)transferase] S-(2-methylbutanoyl)dihydrolipoyllysine. (S)-2-Methylbutanoyl-CoA + Enzyme N6-(dihydrolipoyl)lysine <=> CoA + [Dihydrolipoyllysine-residue (2-methylpropanoyl)transferase] S-(2-methylbutanoyl)dihydrolipoyllysine (R03174, EC 2.3.1.168). Catalysed by 2-oxoisovalerate dehydrogenase E2 component (dihydrolipoyl transacylase): JWU58_11095.
- Links Enzyme N6-(dihydrolipoyl)lysine + 3-Methylbutanoyl-CoA and [Dihydrolipoyllysine-residue (2-methylpropanoyl)transferase] S-(3-methylbutanoyl)dihydrolipoyllysine. 3-Methylbutanoyl-CoA + Enzyme N6-(dihydrolipoyl)lysine <=> CoA + [Dihydrolipoyllysine-residue (2-methylpropanoyl)transferase] S-(3-methylbutanoyl)dihydrolipoyllysine (R04097, EC 2.3.1.168). Catalysed by 2-oxoisovalerate dehydrogenase E2 component (dihydrolipoyl transacylase): JWU58_11095.
- Links Thiamin diphosphate + 3-Methyl-2-oxobutanoic acid and 2-Methyl-1-hydroxypropyl-ThPP. 3-Methyl-2-oxobutanoic acid + Thiamin diphosphate <=> 2-Methyl-1-hydroxypropyl-ThPP + CO2 (R07599, EC 1.2.4.4). Catalysed by 2-oxoisovalerate dehydrogenase E1 component subunit alpha: JWU58_11105; 2-oxoisovalerate dehydrogenase E1 component subunit beta: JWU58_11100.
- Links 2-Methyl-1-hydroxypropyl-ThPP + Enzyme N6-(lipoyl)lysine and Thiamin diphosphate + [Dihydrolipoyllysine-residue (2-methylpropanoyl)transferase] S-(2-methylpropanoyl)dihydrolipoyllysine. 2-Methyl-1-hydroxypropyl-ThPP + Enzyme N6-(lipoyl)lysine <=> [Dihydrolipoyllysine-residue (2-methylpropanoyl)transferase] S-(2-methylpropanoyl)dihydrolipoyllysine + Thiamin diphosphate (R07600, EC 1.2.4.4). Catalysed by 2-oxoisovalerate dehydrogenase E1 component subunit alpha: JWU58_11105; 2-oxoisovalerate dehydrogenase E1 component subunit beta: JWU58_11100.
- Links Thiamin diphosphate + 4-Methyl-2-oxopentanoate and 3-Methyl-1-hydroxybutyl-ThPP. 4-Methyl-2-oxopentanoate + Thiamin diphosphate <=> 3-Methyl-1-hydroxybutyl-ThPP + CO2 (R07601, EC 1.2.4.4). Catalysed by 2-oxoisovalerate dehydrogenase E1 component subunit alpha: JWU58_11105; 2-oxoisovalerate dehydrogenase E1 component subunit beta: JWU58_11100.
- Links 3-Methyl-1-hydroxybutyl-ThPP + Enzyme N6-(lipoyl)lysine and Thiamin diphosphate + [Dihydrolipoyllysine-residue (2-methylpropanoyl)transferase] S-(3-methylbutanoyl)dihydrolipoyllysine. 3-Methyl-1-hydroxybutyl-ThPP + Enzyme N6-(lipoyl)lysine <=> [Dihydrolipoyllysine-residue (2-methylpropanoyl)transferase] S-(3-methylbutanoyl)dihydrolipoyllysine + Thiamin diphosphate (R07602, EC 1.2.4.4). Catalysed by 2-oxoisovalerate dehydrogenase E1 component subunit alpha: JWU58_11105; 2-oxoisovalerate dehydrogenase E1 component subunit beta: JWU58_11100.
- Links Thiamin diphosphate + (S)-3-Methyl-2-oxopentanoic acid and 2-Methyl-1-hydroxybutyl-ThPP. (S)-3-Methyl-2-oxopentanoic acid + Thiamin diphosphate <=> 2-Methyl-1-hydroxybutyl-ThPP + CO2 (R07603, EC 1.2.4.4). Catalysed by 2-oxoisovalerate dehydrogenase E1 component subunit alpha: JWU58_11105; 2-oxoisovalerate dehydrogenase E1 component subunit beta: JWU58_11100.
- Links 2-Methyl-1-hydroxybutyl-ThPP + Enzyme N6-(lipoyl)lysine and Thiamin diphosphate + [Dihydrolipoyllysine-residue (2-methylpropanoyl)transferase] S-(2-methylbutanoyl)dihydrolipoyllysine. 2-Methyl-1-hydroxybutyl-ThPP + Enzyme N6-(lipoyl)lysine <=> [Dihydrolipoyllysine-residue (2-methylpropanoyl)transferase] S-(2-methylbutanoyl)dihydrolipoyllysine + Thiamin diphosphate (R07604, EC 1.2.4.4). Catalysed by 2-oxoisovalerate dehydrogenase E1 component subunit alpha: JWU58_11105; 2-oxoisovalerate dehydrogenase E1 component subunit beta: JWU58_11100.
- [Dihydrolipoyllysine-residue succinyltransferase] S-glutaryldihydrolipoyllysine => Enzyme N6-(dihydrolipoyl)lysine + Glutaryl-CoA. Glutaryl-CoA + Enzyme N6-(dihydrolipoyl)lysine <=> CoA + [Dihydrolipoyllysine-residue succinyltransferase] S-glutaryldihydrolipoyllysine (R02571, EC 2.3.1.61). Catalysed by 2-oxoglutarate dehydrogenase E2 component (dihydrolipoamide succinyltransferase): odhB (JWU58_19595).
- [Dihydrolipoyllysine-residue succinyltransferase] S-succinyldihydrolipoyllysine => Succinyl-CoA + Enzyme N6-(dihydrolipoyl)lysine. Succinyl-CoA + Enzyme N6-(dihydrolipoyl)lysine <=> CoA + [Dihydrolipoyllysine-residue succinyltransferase] S-succinyldihydrolipoyllysine (R02570, EC 2.3.1.61). Catalysed by 2-oxoglutarate dehydrogenase E2 component (dihydrolipoamide succinyltransferase): odhB.

## Modules complete in this genome
- Pyruvate oxidation, pyruvate => acetyl-CoA (M00307)
- Lipoic acid biosynthesis, plants and bacteria, octanoyl-ACP => dihydrolipoyl-E2/H (M00881)
